Organism: Texcoconibacillus texcoconensis. Proteins placed by automatic annotation (unreviewed entries).

Sub-pathway: D-alanine from L-alanine
Step 1 of 1: alanine racemase (EC 5.1.1.1). Genes: HNQ41_000732 (A0A840QMK1), HNQ41_002409 (A0A840QS75)
  L-alanine = D-alanine [RHEA:20249]

Pathway: D-alanine biosynthesis (amino-acid biosynthesis) in Texcoconibacillus texcoconensis.
